One subsystem of 16bestgem Chordaria linearis, a genome-scale metabolic model of Chordaria linearis: 5 reactions and 22 genes.

reaction | equation | compartment | EC | gene rule | PMID
myristoyl-[acyl-carrier-protein] hydrolase | a stearoyl-[acp] + H2O -> stearate + a soluble [acyl-carrier protein] + H+ | cytosol | - | (C_linearis_contig64_13762_1 and C_linearis_contig64_13760_1) or (C_linearis_contig27_6870_1) or (C_linearis_contig27_6870_1 and C_linearis_contig89_16416_1) or (C_linearis_contig89_16416_1) | -
fatty-acid--CoA ligase (octadecanoate) | ATP + stearate + CoA -> stearoyl-CoA + AMP + diphosphate | cytosol | - | (C_linearis_contig76_15221_1) or (C_linearis_contig44_10836_1) or (C_linearis_contig5_11584_1) or (C_linearis_contig31_8327_1) or (C_linearis_contig29_7485_1) or (C_linearis_contig57_12652_1) or (C_linearis_contig38_9552_1) or (C_linearis_contig7_14428_1) or (C_linearis_contig5_11584_1 and C_linearis_contig7_14428_1) or (C_linearis_contig23_5874_1) or (C_linearis_contig96_17026_1) | -
3-oxo-stearoyl-[acyl-carrier protein] synthase | a palmitoyl-[acp] + a malonyl-[acp] + H+ -> a 3-oxooctadecanoyl-[acp] + CO2 + a soluble [acyl-carrier protein] | cytosol | - | C_linearis_contig25_6485_1 | -
3-oxo-stearoyl-[acyl-carrier protein] reductase | H+ + a 3-oxooctadecanoyl-[acp] + NADPH -> a (3R)-3-hydroxyoctadecanoyl-[acp] + NADP+ | cytosol | - | (C_linearis_contig51_11906_1) or (C_linearis_contig51_11884_1) or (C_linearis_contig75_15067_1) or (C_linearis_contig27_6790_1) or (C_linearis_contig28_7260_1) or (C_linearis_contig6_13133_1) | -
3-hydroxystearoyl-[acyl-carrier protein] dehydratase | a (3R)-3-hydroxyoctadecanoyl-[acp] -> a (2E)-octadec-2-enoyl-[acp] + H2O | cytosol | - | C_linearis_contig114_1592_1 | -

Subsystem: stearate biosynthesis II (bacteria and plants)